Lipoprotein biosynthesis (signal peptide cleavage) in Corynebacterium diphtheriae NCTC 13129

Class: Protein modification. Proteins placed by automatic annotation (unreviewed entries).

Other members. Genes: lspA (DIP1584, Q6NGE2)
